Protein modification > methylation > protein-S-isoprenylcysteine O-carboxy-methyltransferase
Erigeron canadensis, MapMan bin assignment (PLAZA 5.0)

Identifier: 18.10.4
Parent bin: Protein modification > methylation

Genes assigned to this bin (2):
- ECA247G3377
- ECA247G4036
